A KEGG organism pathway
Organism: Paenibacillus woosongensis (Prokaryotes > Bacteria > Bacilli > Paenibacillus)
The steps and any description are KEGG's general ones. This genome's genes are matched to them by orthology.

[Genes]
  QNH46_16960: M15 family metallopeptidase [K08641; EC 3.4.13.22]
  QNH46_04115: D-alanine--D-alanine ligase [K01921; EC 6.3.2.4]
  alr (QNH46_18710): alanine racemase [K01775; EC 5.1.1.1]
  murF (QNH46_16145): UDP-N-acetylmuramoyl-tripeptide--D-alanyl-D-alanine ligase [K01929; EC 6.3.2.10]
  mraY (QNH46_16140): phospho-N-acetylmuramoyl-pentapeptide-transferase [K01000; EC 2.7.8.13]
  QNH46_09065: undecaprenyldiphospho-muramoylpentapeptide beta-N-acetylglucosaminyltransferase [K02563; EC 2.4.1.227]
  murG (QNH46_16125): undecaprenyldiphospho-muramoylpentapeptide beta-N-acetylglucosaminyltransferase [K02563; EC 2.4.1.227]
  QNH46_22665: D-alanyl-D-alanine carboxypeptidase family protein [K07260; EC 3.4.17.14]
  QNH46_19080: VanW family protein [K18346]

The pathway described above: Vancomycin resistance - Paenibacillus woosongensis
KEGG pathway pwn01502
Class: Human Diseases > Drug resistance: antimicrobial
